Myo-inositol biosynthesis in Dryoscopus gambensis

Class: Polyol metabolism. Proteins placed by automatic annotation (unreviewed entries).

Sub-pathway: myo-inositol from D-glucose 6-phosphate
Step 1 of 2: inositol-3-phosphate synthase (EC 5.5.1.4). Genes: Isyna1a (DRYGAM_R13416, A0A851EN95)
  D-glucose 6-phosphate = 1D-myo-inositol 3-phosphate [RHEA:10716]
Step 2 of 2: inositol-phosphate phosphatase (EC 3.1.3.25). Genes: Impa2 (DRYGAM_R01705, A0A851E490)
  a myo-inositol phosphate + H2O = myo-inositol + phosphate [RHEA:24056]
